Clusters of the STRING functional association network
Organism: Lysobacter enzymogenes

Mixed, incl. ImpA, N-terminal, and TssC1, C-terminal: tssA, GLE_0442, GLE_0443, tssK, tssJ, tssB, tssC, GLE_0449
Mixed, incl. IraD/Gp25-like, and AAA+ ATPase ClpV1: tssE, vasA, tssG, clpV, GLE_0455
Mixed, incl. Band 7 domain, and AAA ATPase, AAA+ lid domain: hflB, miaA, hfq, hflX, hflK, hflC
Mixed, incl. IcmF-related, and T6S-associated protein TagF: GLE_0429, GLE_0430, icmF, GLE_0432, GLE_0433
Mixed, incl. E-Z type HEAT repeats, and Host cell: sugE, GLE_3329, GLE_3330, tssI-2, GLE_3332, GLE_3333, GLE_3334, GLE_3335, GLE_3336, GLE_3337
Mixed, incl. Host cell, and Type VI secretion system, RhsGE-associated Vgr protein: tssI-2, GLE_3332, GLE_3333, GLE_3334, GLE_3335
Mixed, incl. Sulfur compound catabolic process, and Intracellular membrane-bounded organelle: GLE_0314, GLE_0315, GLE_0316, GLE_0317, GLE_0318
Mixed, incl. Protein kinase domain, and RNA polymerase sigma-70 ECF-like: pkn5, GLE_0141, GLE_0404, pkn2, GLE_0951, GLE_0952, GLE_1662, GLE_1803, GLE_1804, GLE_1805, GLE_1881, GLE_1882, GLE_1883, GLE_1884, GLE_2135, GLE_2759, GLE_2760, GLE_3142, pkn1, GLE_3144, GLE_3145, GLE_3146, GLE_3282, GLE_3283, GLE_3370, GLE_3371, GLE_3372, GLE_3373, GLE_3449, GLE_4351, GLE_4352, GLE_4353, GLE_5445, GLE_5446
Mixed, incl. Protein kinase domain, and RNA polymerase sigma-70 ECF-like: pkn5, GLE_0141, GLE_0404, pkn2, GLE_1662, GLE_1803, GLE_1804, GLE_1805, GLE_1881, GLE_1882, GLE_1883, GLE_1884, GLE_3142, pkn1, GLE_3144, GLE_3145, GLE_3146, GLE_3282, GLE_3283, GLE_3449, GLE_5445, GLE_5446
Protein kinase domain, and RNA polymerase sigma-70 ECF-like: pkn5, GLE_0141, GLE_0404, pkn2, GLE_1662, GLE_1882, GLE_1883, GLE_3142, pkn1, GLE_3144, GLE_3145, GLE_3146, GLE_3282, GLE_3283, GLE_3449, GLE_5445, GLE_5446
Protein kinase, ATP binding site, and RNA polymerase sigma-70 ECF-like: pkn5, GLE_0141, GLE_0404, pkn2, GLE_1882, GLE_1883, GLE_3142, pkn1, GLE_3144, GLE_5445, GLE_5446
Protein kinase, ATP binding site, and RNA polymerase sigma-70 ECF-like: GLE_1882, GLE_1883, GLE_3142, pkn1, GLE_3144
Peptidase M56, and Penicillinase repressor: GLE_0951, GLE_0952, GLE_2759, GLE_2760, GLE_3370, GLE_3371, GLE_3372, GLE_3373
Mixed, incl. mRNA processing, and K Homology domain, type 2: lepA, lepB-2, GLE_1709, rnc, era, recO
Mixed, incl. RNA polymerase sigma factor 70, region 4 type 2, and Killing trait: GLE_0507, GLE_0509, sigX, GLE_0511, GLE_1067, GLE_1068, GLE_1069, nfeD, GLE_1071, nahD, GLE_1075, GLE_1097, GLE_1098, GLE_1100, GLE_1101, GLE_1102, GLE_1103, GLE_1392, GLE_1393, GLE_1599, GLE_1784, GLE_1785, GLE_1786, GLE_1981, GLE_1983, GLE_1984, GLE_2009, GLE_2010, GLE_2011, GLE_2012, GLE_4338, GLE_4339, GLE_4340, GLE_4662, rebA, rebB, GLE_4665, GLE_4666, GLE_4667, GLE_4668, GLE_4669, GLE_4670, GLE_4671, GLE_4672, GLE_4673, GLE_4806, GLE_4807, nahD-2, GLE_4809, prtR, GLE_5203, katB, GLE_5205
Mixed, incl. RNA polymerase sigma factor 70, region 4 type 2, and Killing trait: GLE_0507, GLE_0509, sigX, GLE_0511, GLE_1067, GLE_1068, GLE_1069, nfeD, GLE_1071, nahD, GLE_1075, GLE_1392, GLE_1393, GLE_1599, GLE_1784, GLE_1785, GLE_1786, GLE_4662, rebA, rebB, GLE_4665, GLE_4666, GLE_4667, GLE_4668, GLE_4669, GLE_4670, GLE_4671, GLE_4672, GLE_4673, prtR, GLE_5203, katB, GLE_5205
Mixed, incl. RNA polymerase sigma-70 region 2, and Peroxidase activity: GLE_0507, GLE_0509, sigX, GLE_0511, GLE_1067, GLE_1068, GLE_1069, nfeD, GLE_1071, nahD, GLE_1075, GLE_1392, GLE_1393, GLE_1599, GLE_1784, GLE_1785, GLE_1786, prtR, GLE_5203, katB, GLE_5205
Mixed, incl. RNA polymerase sigma-70 region 2, and Prokaryotic cytochrome b561: GLE_0507, GLE_0509, sigX, GLE_0511, GLE_1392, GLE_1393, GLE_1599, GLE_1784, GLE_1785, GLE_1786, prtR, GLE_5203, katB, GLE_5205
RNA polymerase sigma-70 region 2, and RNA polymerase binding: GLE_1392, GLE_1393, GLE_1599, GLE_1784, GLE_1785, GLE_1786
Mixed, incl. Stomatin/HflK family, and Sigma-70, region 4: GLE_1067, GLE_1068, GLE_1069, nfeD, GLE_1071
Mixed, incl. Killing trait, and RNA polymerase sigma factor 70, region 4 type 2: GLE_4662, rebA, rebB, GLE_4665, GLE_4666, GLE_4667, GLE_4668, GLE_4669, GLE_4670, GLE_4671, GLE_4672, GLE_4673
Mixed, incl. Killing trait: GLE_4662, rebA, rebB, GLE_4665, GLE_4666
Mostly uncharacterized, incl. DegV, and Microbody: GLE_1097, GLE_1098, GLE_1100, GLE_1101, GLE_1102, GLE_1103, GLE_1981, GLE_1983, GLE_1984, GLE_2009, GLE_2010, GLE_2011, GLE_2012, GLE_4338, GLE_4339, GLE_4340, GLE_4806, GLE_4807, nahD-2, GLE_4809
Mixed, incl. DegV, and Microbody: GLE_4338, GLE_4339, GLE_4340, GLE_4806, GLE_4807, nahD-2, GLE_4809
Mixed, incl. Putative adhesin, and Aspartyl/Asparaginyl beta-hydroxylase: GLE_1097, GLE_1098, GLE_1100, GLE_1101, GLE_1102, GLE_1103
Mostly uncharacterized, incl. RDD family, and Regulation of catalytic activity: GLE_0181, GLE_0182, GLE_0183, GLE_0184, GLE_0185, GLE_0186, GLE_0188, GLE_0899, pepQ, pilZ, GLE_0902, GLE_0903, GLE_0975, GLE_0976, GLE_1857, GLE_1986, GLE_2235, GLE_2274, GLE_2275, pbpC-2, GLE_2738, GLE_2739, GLE_2740, GLE_2795, GLE_3155, GLE_3457, GLE_4225, GLE_4998, GLE_4999, GLE_5000, GLE_5001, GLE_5002, GLE_5003, GLE_5004, GLE_5007, GLE_5008, GLE_5273, GLE_5315, GLE_5316, GLE_5428, GLE_5429, GLE_5432, GLE_5433, GLE_5434, GLE_5435, GLE_5436
Mostly uncharacterized, incl. RDD family, and Peptidase regulator activity: GLE_0899, pepQ, pilZ, GLE_0902, GLE_0903, GLE_0975, GLE_0976, GLE_1857, GLE_1986, GLE_2235, GLE_2274, GLE_2275, pbpC-2, GLE_2738, GLE_2739, GLE_2740, GLE_2795, GLE_3155, GLE_3457, GLE_4225, GLE_4998, GLE_4999, GLE_5000, GLE_5001, GLE_5002, GLE_5003, GLE_5004, GLE_5007, GLE_5008, GLE_5273
Mixed, incl. RDD family, and Peptidase regulator activity: GLE_0975, GLE_0976, GLE_1857, GLE_1986, GLE_2235, GLE_2274, GLE_2275, pbpC-2, GLE_2738, GLE_2739, GLE_2740, GLE_2795, GLE_3155, GLE_3457, GLE_4225, GLE_4998, GLE_4999, GLE_5000, GLE_5001, GLE_5002, GLE_5003, GLE_5004, GLE_5273
Mixed, incl. RDD family, and AAA domain (dynein-related subfamily): GLE_0975, GLE_0976, GLE_1857, GLE_1986, GLE_2235, GLE_2795, GLE_3155, GLE_3457, GLE_4225, GLE_4998, GLE_4999, GLE_5000, GLE_5001, GLE_5002, GLE_5003, GLE_5004, GLE_5273
Mixed, incl. RDD family, and AAA domain (dynein-related subfamily): GLE_0975, GLE_0976, GLE_3457, GLE_4998, GLE_4999, GLE_5000, GLE_5001, GLE_5002, GLE_5003, GLE_5004
Mixed, incl. Protein of unknown function DUF58, and RDD family: GLE_4998, GLE_5000, GLE_5001, GLE_5002, GLE_5003
Mixed, incl. Metallo-peptidase family M12B Reprolysin-like, and Transglutaminase-like: GLE_1857, GLE_1986, GLE_2235, GLE_2795, GLE_4225
Mixed, incl. Dipeptidase, and PilZ domain: GLE_0899, pepQ, pilZ, GLE_0902, GLE_0903
Mixed, incl. PspA/IM30, and Protein of unknown function DUF2170: GLE_0181, GLE_0182, GLE_0183, GLE_0184, GLE_0185, GLE_0186, GLE_0188, GLE_5428, GLE_5429, GLE_5432, GLE_5433, GLE_5434, GLE_5435, GLE_5436
Mixed, incl. PspA/IM30, and Protein of unknown function DUF2170: GLE_0182, GLE_0183, GLE_0184, GLE_0185, GLE_0188
Mixed, incl. Lysine catabolic process, and Guanine catabolic process: GLE_1813, efp, GLE_1815, GLE_1816, gph, folE2, GLE_2755
Mixed, incl. Potassium channel domain, and Spermidine metabolic process: GLE_5432, GLE_5433, GLE_5434, GLE_5435, GLE_5436
Mixed, incl. LytTr DNA-binding domain, and Histidine kinase: GLE_0373, GLE_0643, GLE_0644, GLE_0645, GLE_0646, GLE_0647, GLE_1017, GLE_1018, GLE_1019, GLE_1281, GLE_1381, GLE_1382, GLE_1385, GLE_1394, GLE_1395, GLE_1538, GLE_1539, GLE_1540, GLE_2029, GLE_2713, GLE_3080, GLE_3081, GLE_3398, GLE_3824, GLE_3825, GLE_3826, algR, fimS
Mixed, incl. DNA alkylation, and Acyl-CoA desaturase: GLE_0373, GLE_1281, GLE_1381, GLE_1382, GLE_1385, GLE_1394, GLE_1395, GLE_2029, GLE_2713, GLE_3398, GLE_3824, GLE_3825, GLE_3826
Mixed, incl. Acyl-CoA desaturase, and Polyketide cyclase / dehydrase and lipid transport: GLE_0373, GLE_1281, GLE_1394, GLE_1395, GLE_2713, GLE_3398
